Pentose phosphate pathway in Sphingomonas chungangi

Class: Carbohydrate degradation. Proteins placed by automatic annotation (unreviewed entries).

Sub-pathway: D-ribose 5-phosphate from D-ribulose 5-phosphate (non-oxidative stage)
Step 1 of 1: ribose-5-phosphate isomerase (EC 5.3.1.6). Genes: rpiA (HZF05_04350, A0A838L311)
  aldehydo-D-ribose 5-phosphate = D-ribulose 5-phosphate [RHEA:14657]

Sub-pathway: D-glyceraldehyde 3-phosphate and beta-D-fructose 6-phosphate from D-ribose 5-phosphate and D-xylulose 5-phosphate (non-oxidative stage)
Step 2 of 3: transaldolase (EC 2.2.1.2). Genes: tal (HZF05_04340, A0A838L6X6)
  D-sedoheptulose 7-phosphate + D-glyceraldehyde 3-phosphate = D-erythrose 4-phosphate + beta-D-fructose 6-phosphate [RHEA:17053]

Sub-pathway: D-ribulose 5-phosphate from D-glucose 6-phosphate (oxidative stage)
Step 1 of 3: glucose-6-phosphate dehydrogenase (NADP(+)) (EC 1.1.1.49); glucose-6-phosphate dehydrogenase [NAD(P)(+)] (EC 1.1.1.363). Genes: zwf (HZF05_00125, A0A838L2N2), zwf (HZF05_04330, A0A838L540)
  D-glucose 6-phosphate + NADP(+) = 6-phospho-D-glucono-1,5-lactone + NADPH + H(+) [RHEA:15841]
Step 2 of 3: 6-phosphogluconolactonase (EC 3.1.1.31). Genes: pgl (HZF05_00130, A0A838L0B5)
  6-phospho-D-glucono-1,5-lactone + H2O = 6-phospho-D-gluconate + H(+) [RHEA:12556]

Not placed at a step:
Other members. Genes: gnd (HZF05_04335, A0A838L2M5)
